Glycosaminoglycan biosynthesis - keratan sulfate - Pseudonaja textilis (eastern brown snake)
KEGG pathway ptex00533
Organism: Pseudonaja textilis (eastern brown snake) (Eukaryotes > Animals > Reptiles > Squamata)
Genes are placed on KEGG's reference pathway by orthology. The organism may not use every step.
Class: Metabolism > Glycan biosynthesis and metabolism

Keratan sulfate (KS) is a glycosaminoglycan with the basic disaccharide unit of N-acetyllactosamine, Gal(b1-4)GlcNAc(b1-3), with sulfate esters at C-6 of GlcNAc and Gal residues. There are two types of KS distinguished by the protein linkage: type I for N-linked via the N-glycan core structure and type II for O-linked via the O-glycan core 2 structure.

## Genes
* FUT8 (113441383): glycoprotein 6-alpha-L-fucosyltransferase [K00717; EC 2.4.1.68]
* B3GNT2 (113444193): N-acetyllactosaminide beta-1,3-N-acetylglucosaminyltransferase [K00741; EC 2.4.1.149]
* ST3GAL1 (113438337): beta-galactoside alpha-2,3-sialyltransferase (sialyltransferase 4A) [K00780; EC 2.4.3.2, 2.4.3.4]
* ST3GAL3 (113440699): N-acetyllactosaminide alpha-2,3-sialyltransferase (sialyltransferase 6) [K00781; EC 2.4.3.6]
* CHST1 (113439069): keratan sulfate 6-sulfotransferase 1 [K01022; EC 2.8.2.21]
* ST3GAL2 (113445307): beta-galactoside alpha-2,3-sialyltransferase (sialyltransferase 4B) [K03368; EC 2.4.3.2, 2.4.3.4]
* CHST2 (113436644): carbohydrate 6-sulfotransferase 2 [K04745; EC 2.8.2.-]
* CHST4 (113448939): carbohydrate 6-sulfotransferase 4 [K04746; EC 2.8.2.-]
* B4GALT1 (113444148): beta-1,4-galactosyltransferase 1 [K07966; EC 2.4.1.22, 2.4.1.90, 2.4.1.38, 2.4.1.-]
* B4GALT2 (113440731): beta-1,4-galactosyltransferase 2 [K07967; EC 2.4.1.22, 2.4.1.90, 2.4.1.38, 2.4.1.-]
* 113437428: beta-1,4-galactosyltransferase 3 [K07968; EC 2.4.1.90, 2.4.1.38, 2.4.1.-]
* 113441667: beta-1,4-galactosyltransferase 3 [K07968; EC 2.4.1.90, 2.4.1.38, 2.4.1.-]
* B4GALT3 (113446590): beta-1,4-galactosyltransferase 3 [K07968; EC 2.4.1.90, 2.4.1.38, 2.4.1.-]
* B4GALT4 (113441668): beta-1,4-galactosyltransferase 4 [K07969; EC 2.4.1.90, 2.4.1.275, 2.4.1.-]
* B3GNT7 (113450478): beta-1,3-N-acetylglucosaminyltransferase 7 [K09664; EC 2.4.1.-]
* CHST6 (113448971): carbohydrate 6-sulfotransferase 6 [K09671; EC 2.8.2.-]
